LPS lipid A biosynthesis in Microvirga lupini

Class: Bacterial outer membrane biogenesis. Proteins placed by automatic annotation (unreviewed entries).

Member: glucosamine-1-phosphate N-acetyltransferase (EC 2.3.1.157); UDP-N-acetylglucosamine diphosphorylase (EC 2.7.7.23). Genes: glmU (FHR70_002352, A0A7W4VLB5)
  alpha-D-glucosamine 1-phosphate + acetyl-CoA = N-acetyl-alpha-D-glucosamine 1-phosphate + CoA + H(+) [RHEA:13725]
  N-acetyl-alpha-D-glucosamine 1-phosphate + UTP + H(+) = UDP-N-acetyl-alpha-D-glucosamine + diphosphate [RHEA:13509]
Member: UDP-3-O-(3-hydroxymyristoyl)glucosamine N-acyltransferase (EC 2.3.1.191). Genes: lpxD (FHR70_003015, A0A7W4VNE9)
  a UDP-3-O-[(3R)-3-hydroxyacyl]-alpha-D-glucosamine + a (3R)-hydroxyacyl-[ACP] = a UDP-2-N,3-O-bis[(3R)-3-hydroxyacyl]-alpha-D-glucosamine + holo-[ACP] + H(+) [RHEA:53836]
